7-cyano-7-deazaguanine biosynthesis in Bordetella genomosp. 9

Class: Purine metabolism. Proteins placed by automatic annotation (unreviewed entries).

Member: 6-carboxytetrahydropterin synthase (EC 4.1.2.50). Genes: CAL13_09735 (A0A1W6YZZ9), CAL26_15795 (A0A261R320)
  7,8-dihydroneopterin 3'-triphosphate + H2O = 6-carboxy-5,6,7,8-tetrahydropterin + triphosphate + acetaldehyde + 2 H(+) [RHEA:27966]
Member: 7-carboxy-7-deazaguanine synthase (EC 4.3.99.3). Genes: queE (CAL13_09740, A0A1W6YZD7), queE (CAL26_15790, A0A261R293)
  6-carboxy-5,6,7,8-tetrahydropterin + H(+) = 7-carboxy-7-carbaguanine + NH4(+) [RHEA:27974]
Member: 7-cyano-7-deazaguanine synthase (EC 6.3.4.20). Genes: queC (CAL13_01255, A0A1W6YV70), queC (CAL26_00845, A0A261RLK6)
  7-carboxy-7-carbaguanine + NH4(+) + 2 ATP = 7-cyano-7-carbaguanine + 2 AMP + 2 diphosphate + 2 H(+) [RHEA:27982]
